S-adenosyl-L-methionine biosynthesis

Organism: Nelumbo nucifera
Source: SacredlotusCyc enzyme list, placed on PMN pathways by enzyme name (computationally predicted pathway/genome database)

Steps:
1. ATP + L-methionine + H2O => S-adenosyl-L-methionine + phosphate + diphosphate (EC 2.5.1.6; S-ADENMETSYN-RXN)
   enzyme: methionine adenosyltransferase, encoded by LOC104586311, LOC104611256, LOC104604526, LOC104607120

Genes (4): LOC104586311, LOC104611256, LOC104604526, LOC104607120

Identifier: SAM-PWY
Synonyms: S-adenosylmethionine biosynthesis
Pathway class: S-adenosyl-L-methionine Biosynthesis
Part of: L-methionine salvage cycle I (bacteria and plants); L-methionine salvage cycle II (plants)
Linked pathways: L-methionine -> L-methionine biosynthesis I
Evidence in the reference record: experimental

Summary (from the reference record of this pathway):
The biosynthesis of S-adenosylmethionine (SAM), an important methyl donor, is from methionine. The condensation of methionine and ATP results in a positively charged and thus active sulfonium ion in SAM, and consequently the bounded methyl group can be easily transferred to methyl acceptors.
